Phosphatidylinositol signaling pathway in Buteo japonicus

Class: Signal transduction. Proteins placed by automatic annotation (unreviewed entries).

Member. Genes: ENSBJAG00000008855.1 (A0A8C0B814)
  1D-myo-inositol 3,4-bisphosphate + H2O = 1D-myo-inositol 3-phosphate + phosphate [RHEA:43388]
Member. Genes: ENSBJAG00000012166.1 (A0A8C0BM30)
  1D-myo-inositol 3,4-bisphosphate + H2O = 1D-myo-inositol 3-phosphate + phosphate [RHEA:43388]
  1D-myo-inositol 1,3,4-trisphosphate + H2O = 1D-myo-inositol 1,3-bisphosphate + phosphate [RHEA:43392]
Member. Genes: ENSBJAG00000012166.1 (A0A8C0BKP2)
  1D-myo-inositol 1,3,4-trisphosphate + H2O = 1D-myo-inositol 1,3-bisphosphate + phosphate [RHEA:43392]
  1D-myo-inositol 3,4-bisphosphate + H2O = 1D-myo-inositol 3-phosphate + phosphate [RHEA:43388]
